Glyoxylate cycle in Parasedimentitalea marina

Class: Carbohydrate metabolism. Proteins placed by automatic annotation (unreviewed entries).

Sub-pathway: (S)-malate from isocitrate
Step 2 of 2: malate synthase (EC 2.3.3.9). Genes: glcB (EBB79_06370, A0A3T0N8H9)
  glyoxylate + acetyl-CoA + H2O = (S)-malate + CoA + H(+) [RHEA:18181]
